Chromatin organisation > post-translational histone modification > PRC1 bifunctional histone ubiquitination and methylation reader complex > associated factors
Cardamine hirsuta, MapMan bin assignment (PLAZA 5.0)

Identifier: 12.3.6.2
Parent bin: Chromatin organisation > post-translational histone modification > PRC1 bifunctional histone ubiquitination and methylation reader complex
Child terms with annotated genes: Chromatin organisation > post-translational histone modification > PRC1 bifunctional histone ubiquitination and methylation reader complex > associated factors > methylation reader (SHL/EBS) (5); Chromatin organisation > post-translational histone modification > PRC1 bifunctional histone ubiquitination and methylation reader complex > associated factors > methylation reader (Alfin) (8); Chromatin organisation > post-translational histone modification > PRC1 bifunctional histone ubiquitination and methylation reader complex > associated factors > regulatory protein (VAL) (3)

Chromatin organisation > post-translational histone modification > PRC1 bifunctional histone ubiquitination and methylation reader complex > associated factors > methylation reader (SHL/EBS) (5):
CARHR228970, CARHR253170, CARHR253190, CARHR253230, CARHR247650

Chromatin organisation > post-translational histone modification > PRC1 bifunctional histone ubiquitination and methylation reader complex > associated factors > methylation reader (Alfin) (8):
CARHR207660, CARHR085760, CARHR187160, CARHR192300, CARHR014960, CARHR145010, CARHR153750, CARHR207630

Chromatin organisation > post-translational histone modification > PRC1 bifunctional histone ubiquitination and methylation reader complex > associated factors > regulatory protein (VAL) (3):
CARHR123910 CARHR228220 CARHR239910
